Fructose and mannose metabolism in Drosophila pseudoobscura pseudoobscura
Subsystem of Path2Models BMID000000141354, a genome-scale metabolic model of Drosophila pseudoobscura pseudoobscura. It holds 20 reactions and 28 genes.
The model assigns no subsystems; reactions are grouped by the KEGG pathway of their KEGG reaction, so a group may be only a fragment of its pathway. Arrows are two-way because the pipeline did not curate directions.

1. D-fructose-1,6-bisphosphate D-glyceraldehyde-3-phosphate-lyase (glycerone-phosphate-forming), EC 4.1.2.13
   D-fructofuranose 1,6-bisphosphate(4-) <=> D-glyceraldehyde 3-phosphate + glycerone phosphate  (intracellular)
   Genes: Dpse_GA18877 or Dpse_GA19329

2. D-glyceraldehyde-3-phosphate aldose-ketose-isomerase, EC 5.3.1.1
   glycerone phosphate <=> D-glyceraldehyde 3-phosphate  (intracellular)
   Genes: Dpse_GA15281

3. D-Fructose 1-phosphate D-glyceraldehyde-3-phosphate-lyase, EC 4.1.2.13
   D-glyceraldehyde + glycerone phosphate <=> D-fructofuranose 1-phosphate(2-)  (intracellular)
   Genes: Dpse_GA18877 or Dpse_GA19329

4. ATP:D-fructose 1-phosphotransferase, EC 2.7.1.3
   H(+) + ADP + D-fructofuranose 1-phosphate(2-) <=> beta-D-fructofuranose + ATP  (intracellular)
   Genes: Dpse_GA20264 or Dpse_GA20271 or Dpse_GA20433 or Dpse_GA23880

5. D-Glucitol:NAD+ 2-oxidoreductase, EC 1.1.1.12, 1.1.1.14, 1.1.1.15, 1.1.1.9
   H(+) + NADH(2-) + beta-D-fructofuranose <=> D-glucitol + NAD(+)  (intracellular)
   Genes: Dpse_GA26401 or Dpse_GA27556

6. D-Glucitol:NADP+ 1-oxidoreductase, EC 1.1.1.21
   H(+) + NADPH + alpha-D-glucose <=> D-glucitol + NADP(+)  (intracellular)
   Genes: Dpse_GA10606 or Dpse_GA19341 or Dpse_GA19342 or Dpse_GA21786

7. GDP-L-fucose:NADP+ 4-oxidoreductase (3,5-epimerizing), EC 1.1.1.271
   H(+) + GDP-4-dehydro-6-deoxy-alpha-D-mannose(2-) + NADPH <=> GDP-beta-L-fucose(2-) + NADP(+)  (intracellular)
   Genes: Dpse_GA17480

8. D-Fructose 2-phosphate phosphatase, EC 3.1.3.-
   H2O + beta-D-fructofuranose 2-phosphate(2-) <=> beta-D-fructofuranose + phosphate  (intracellular)
   Genes: Dpse_GA17504 or Dpse_GA21553

9. ATP:D-fructose 6-phosphotransferase, EC 2.7.1.1, 2.7.1.4
   H(+) + ADP + beta-D-fructofuranose 6-phosphate(2-) <=> beta-D-fructofuranose + ATP  (intracellular)
   Genes: Dpse_GA15574 or Dpse_GA17282 or Dpse_GA20820 or Dpse_GA26424

10. Protein-N(pai)-phosphohistidine:sugar N(pai)-phosphotransferase, EC 2.7.1.69
   2 H(+) + Protein histidine + D-fructofuranose 1-phosphate(2-) <=> beta-D-fructofuranose + Protein N(pi)-phospho-L-histidine  (intracellular)
   Genes: Dpse_GA20264 or Dpse_GA20271 or Dpse_GA20433 or Dpse_GA23880

11. Protein-N(pai)-phosphohistidine:sugar N(pai)-phosphotransferase, EC 2.7.1.69
   2 H(+) + D-mannopyranose 6-phosphate(2-) + Protein histidine <=> D-mannopyranose + Protein N(pi)-phospho-L-histidine  (intracellular)
   Genes: Dpse_GA15574 or Dpse_GA17282 or Dpse_GA20820 or Dpse_GA26424

12. ATP:D-mannose 6-phosphotransferase, EC 2.7.1.1, 2.7.1.7
   H(+) + D-mannopyranose 6-phosphate(2-) + ADP <=> D-mannopyranose + ATP  (intracellular)
   Genes: Dpse_GA15574 or Dpse_GA17282 or Dpse_GA20820 or Dpse_GA26424

13. ATP:D-fructose-6-phosphate 1-phosphotransferase, EC 2.7.1.11
   H(+) + D-fructofuranose 1,6-bisphosphate(4-) + ADP <=> ATP + beta-D-fructofuranose 6-phosphate(2-)  (intracellular)
   Genes: Dpse_GA17840 or Dpse_GA16400

14. D-Fructose-1,6-bisphosphate 1-phosphohydrolase, EC 3.1.3.11
   H2O + D-fructofuranose 1,6-bisphosphate(4-) <=> beta-D-fructofuranose 6-phosphate(2-) + phosphate  (intracellular)
   Genes: Dpse_GA16400 or Dpse_GA17840

15. beta-D-fructose-2,6-bisphosphate 2-phosphohydrolase, EC 3.1.3.25, 3.1.3.46
   H2O + beta-D-fructofuranose 2,6-bisphosphate(4-) <=> beta-D-fructofuranose 6-phosphate(2-) + phosphate  (intracellular)
   Genes: Dpse_GA17426

16. D-mannose-6-phosphate aldose-ketose-isomerase, EC 5.3.1.8
   beta-D-fructofuranose 6-phosphate(2-) <=> D-mannopyranose 6-phosphate(2-)  (intracellular)
   Genes: Dpse_GA21062

17. D-mannose 6-phosphate 1,6-phosphomutase, EC 5.4.2.8
   alpha-D-mannose 1-phosphate(2-) <=> D-mannopyranose 6-phosphate(2-)  (intracellular)
   Genes: Dpse_GA10496

18. GDP-mannose 4,6-hydro-lyase (GDP-4-dehydro-6-deoxy-D-mannose-forming), EC 4.2.1.47
   H2O + GDP-4-dehydro-6-deoxy-alpha-D-mannose(2-) <=> GDP-alpha-D-mannose  (intracellular)
   Genes: Dpse_GA21394

19. GTP:alpha-D-mannose-1-phosphate guanylyltransferase, EC 2.7.7.13
   H(+) + GTP + alpha-D-mannose 1-phosphate(2-) <=> diphosphate(3-) + GDP-alpha-D-mannose  (intracellular)
   Genes: Dpse_GA10892 or Dpse_GA20898

20. GDP:D-mannose-1-phosphate guanylyltransferase, EC 2.7.7.22
   H(+) + GDP-alpha-D-mannose + phosphate <=> H(+) + GDP(2-) + alpha-D-mannose 1-phosphate(2-)  (intracellular)
   Genes: Dpse_GA10892 or Dpse_GA20898